One subsystem of EMBL GEMs Pseudarthrobacter sulfonivorans Ar51, a genome-scale metabolic model of Pseudarthrobacter sulfonivorans Ar51: 20 reactions and 21 genes.
The model file names no subsystems; reactions are grouped by the subsystem or pathway that their identifiers have in BiGG, VMH, KEGG or MetaCyc, so a group may be only a fragment of its pathway.

reaction | equation | compartment | EC | gene rule | PMID
Adenylosuccinate synthase | L-Aspartate + GTP + IMP => N6-(1,2-Dicarboxyethyl)-AMP + GDP + 2 H+ + Phosphate | cytosol | 6.3.4.4 | WP_058932815.1 | -
Adenylsuccinate lyase | N6-(1,2-Dicarboxyethyl)-AMP <=> AMP + Fumarate | cytosol | 4.3.2.2 | WP_058930721.1 | -
Adenylosuccinate lyase | (S)-2-[5-Amino-1-(5-phospho-D-ribosyl)imidazole-4-carboxamido]succinate <=> 5-Amino-1-(5-Phospho-D-ribosyl)imidazole-4-carboxamide + Fumarate | cytosol | 4.3.2.2 | WP_058930721.1 | -
Phosphoribosylaminoimidazolecarboxamide formyltransferase | 10-Formyltetrahydrofolate + 5-Amino-1-(5-Phospho-D-ribosyl)imidazole-4-carboxamide <=> 5-Formamido-1-(5-phospho-D-ribosyl)imidazole-4-carboxamide + 5,6,7,8-Tetrahydrofolate | cytosol | 2.1.2.3 | WP_058929715.1 | -
IMP cyclohydrolase | H2O + IMP <=> 5-Formamido-1-(5-phospho-D-ribosyl)imidazole-4-carboxamide | cytosol | 3.5.4.10 | WP_058929715.1 | -
Phosphoribosylglycinamide formyltransferase | 10-Formyltetrahydrofolate + N1-(5-Phospho-D-ribosyl)glycinamide <=> N2-Formyl-N1-(5-phospho-D-ribosyl)glycinamide + H+ + 5,6,7,8-Tetrahydrofolate | cytosol | 2.1.2.2 | WP_058929717.1 | -
Phosphoribosylformylglycinamidine synthase | ATP + N2-Formyl-N1-(5-phospho-D-ribosyl)glycinamide + L-Glutamine + H2O => ADP + 2-(Formamido)-N1-(5-phospho-D-ribosyl)acetamidine + L-Glutamate + H+ + Phosphate | cytosol | 6.3.5.3 | WP_058930174.1 and WP_058930175.1 | -
Phosphoribosylaminoimidazole synthase | ATP + 2-(Formamido)-N1-(5-phospho-D-ribosyl)acetamidine => ADP + 5-amino-1-(5-phospho-D-ribosyl)imidazole + 2 H+ + Phosphate | cytosol | 6.3.3.1 | WP_058930962.1 | -
Aspartate carbamoyltransferase | L-Aspartate + Carbamoyl phosphate => N-Carbamoyl-L-aspartate + H+ + Phosphate | cytosol | 2.1.3.2 | WP_058932370.1 | -
Dihydroorotase | (S)-Dihydroorotate + H2O <=> N-Carbamoyl-L-aspartate + H+ | cytosol | 3.5.2.3 | WP_058932371.1 | -
CTP synthase (glutamine) | ATP + L-Glutamine + H2O + UTP => ADP + CTP + L-Glutamate + 2 H+ + Phosphate | cytosol | 6.3.4.2 | WP_058929424.1 | -
Dihydoorotic acid dehydrogenase (quinone8) | (S)-Dihydroorotate + Ubiquinone-8 => Orotate + Ubiquinol-8 | cytosol | - | WP_058932431.1 | -
Orotate phosphoribosyltransferase | Orotidine 5'-phosphate + Diphosphate <=> Orotate + 5-Phospho-alpha-D-ribose 1-diphosphate | cytosol | 2.4.2.10 | WP_058930196.1 | -
Glutamine phosphoribosyldiphosphate amidotransferase | L-Glutamine + H2O + 5-Phospho-alpha-D-ribose 1-diphosphate => L-Glutamate + Diphosphate + 5-Phospho-beta-D-ribosylamine | cytosol | 2.4.2.14 | WP_058929462.1 or WP_058930963.1 | -
Phosphoribosylglycinamide synthase | ATP + Glycine + 5-Phospho-beta-D-ribosylamine <=> ADP + N1-(5-Phospho-D-ribosyl)glycinamide + H+ + Phosphate | cytosol | 6.3.4.13 | WP_058932961.1 | -
Dihydroorotic acid (menaquinone-8) | (S)-Dihydroorotate + Menaquinone 8 => Menaquinol 8 + Orotate | cytosol | - | WP_058932431.1 | -
IMP dehydrogenase | H2O + IMP + Nicotinamide adenine dinucleotide => H+ + Nicotinamide adenine dinucleotide - reduced + Xanthosine 5'-phosphate | cytosol | 1.1.1.205 | WP_058930772.1 or WP_058931634.1 or WP_058931802.1 | -
GMP synthase | ATP + L-Glutamine + H2O + Xanthosine 5'-phosphate => AMP + L-Glutamate + GMP + 2 H+ + Diphosphate | cytosol | 6.3.5.2 | WP_056344133.1 | -
Orotidine-5'-phosphate decarboxylase | H+ + Orotidine 5'-phosphate => CO2 + UMP | cytosol | 4.1.1.23 | WP_058932375.1 | -
Phosphoribosylaminoimidazolesuccinocarboxamide synthase | 5-amino-1-(5-phospho-D-ribosyl)imidazole-4-carboxylate + L-Aspartate + ATP => (S)-2-[5-Amino-1-(5-phospho-D-ribosyl)imidazole-4-carboxamido]succinate + ADP + H+ + Phosphate | cytosol | 6.3.2.6 | WP_058931298.1 | -

Genes: WP_058930721.1, WP_058932815.1, WP_058929715.1, WP_058932370.1, WP_058929424.1, WP_058932431.1, WP_058932371.1, WP_058929717.1, WP_058929462.1, WP_058930963.1, WP_056344133.1, WP_058930772.1, WP_058931634.1, WP_058931802.1, WP_058932375.1, WP_058930196.1, WP_058932961.1, WP_058930962.1, WP_058931298.1, WP_058930174.1, WP_058930175.1

Subsystem: Purine and Pyrimidine Biosynthesis